Fatty acid biosynthesis in Sphingobacterium puteale

Class: Lipid metabolism. Proteins placed by automatic annotation (unreviewed entries).

Member: enoyl-[acyl-carrier-protein] reductase (NADH) (EC 1.3.1.9); trans-2-enoyl-CoA reductase (NAD(+)) (EC 1.3.1.44). Genes: fabV (D7322_12680, A0A420VX92)
  a 2,3-saturated acyl-[ACP] + NAD(+) = a (2E)-enoyl-[ACP] + NADH + H(+) [RHEA:10240]
  a 2,3-saturated acyl-CoA + NAD(+) = a (2E)-enoyl-CoA + NADH + H(+) [RHEA:18177]
Member: beta-ketoacyl-[acyl-carrier-protein] synthase III (EC 2.3.1.180). Genes: fabH (D7322_26885, A0A420VQ70), fabH (D7322_21430, A0A420VTG0), fabH (D7322_19305, A0A420VUX8)
  malonyl-[ACP] + acetyl-CoA + H(+) = 3-oxobutanoyl-[ACP] + CO2 + CoA [RHEA:12080]
Member: 3-oxoacyl-[acyl-carrier-protein] reductase (EC 1.1.1.100). Genes: fabG (D7322_09625, A0A420VZU0)
  a (3R)-hydroxyacyl-[ACP] + NADP(+) = a 3-oxoacyl-[ACP] + NADPH + H(+) [RHEA:17397]
Member: beta-ketoacyl-[acyl-carrier-protein] synthase I (EC 2.3.1.41); beta-ketoacyl-[acyl-carrier-protein] synthase II (EC 2.3.1.179). Genes: fabF (D7322_11910, A0A420VYH8), fabF (D7322_10055, A0A420VZY8)
  a fatty acyl-[ACP] + malonyl-[ACP] + H(+) = a 3-oxoacyl-[ACP] + holo-[ACP] + CO2 [RHEA:22836]
  (9Z)-hexadecenoyl-[ACP] + malonyl-[ACP] + H(+) = 3-oxo-(11Z)-octadecenoyl-[ACP] + holo-[ACP] + CO2 [RHEA:55040]
Other members. Genes: accB (D7322_21425, A0A420VTD2), acpP (D7322_11905, A0A420VYZ4)
